Glycerol degradation via glycerol kinase pathway in Elachura formosa

Class: Polyol metabolism. Proteins placed by automatic annotation (unreviewed entries).

Sub-pathway: sn-glycerol 3-phosphate from glycerol
Step 1 of 1: glycerol kinase (EC 2.7.1.30). Genes: Gk_0 (ELAFOR_R13236, A0A851TTX9)
  glycerol + ATP = sn-glycerol 3-phosphate + ADP + H(+) [RHEA:21644]

Not placed at a step:
Other members. Genes: Gk_1 (ELAFOR_R11610, A0A851TZ92)
